MapMan bin: DNA damage response > base excision repair (BER) > bifunctional DNA glycosylase/lyase (ROS1)
Species: Musa acuminata
Database: MapMan bin assignment (PLAZA 5.0)
Identifier: 14.5.4
Parent bin: DNA damage response > base excision repair (BER)

Genes assigned to this bin (3):
- Ma03_g23980
- Ma10_g11430
- Ma10_g15530
